C.cajan_28722 targets
Cajanus cajan, PlantRegMap

Method: promoter scan with the factor's binding motif, no further support

Genes with the motif in their promoter (380):
C.cajan_00210 C.cajan_00276 C.cajan_00419 C.cajan_00674 C.cajan_00743 C.cajan_00880 C.cajan_00882 C.cajan_01103 C.cajan_01127 C.cajan_01399 C.cajan_01677 C.cajan_01880 C.cajan_01980 C.cajan_02143 C.cajan_02204 C.cajan_02224 C.cajan_02343 C.cajan_02686 C.cajan_02776 C.cajan_03149 C.cajan_03160 C.cajan_03387 C.cajan_03734 C.cajan_03926 C.cajan_04144
C.cajan_04266 C.cajan_04267 C.cajan_04333 C.cajan_04428 C.cajan_04526 C.cajan_04584 C.cajan_04658 C.cajan_04700 C.cajan_04859 C.cajan_04866 C.cajan_05013 C.cajan_05041 C.cajan_05120 C.cajan_05138 C.cajan_05312 C.cajan_05352 C.cajan_05368 C.cajan_05570 C.cajan_05691 C.cajan_05736 C.cajan_05864 C.cajan_05867 C.cajan_06271 C.cajan_06587 C.cajan_06703
C.cajan_07050 C.cajan_07099 C.cajan_07283 C.cajan_07370 C.cajan_07396 C.cajan_07552 C.cajan_07590 C.cajan_07652 C.cajan_07888 C.cajan_07933 C.cajan_08159 C.cajan_08233 C.cajan_08236 C.cajan_08252 C.cajan_08305 C.cajan_08537 C.cajan_08688 C.cajan_08745 C.cajan_09023 C.cajan_09197 C.cajan_09422 C.cajan_09557 C.cajan_09813 C.cajan_09974 C.cajan_10153
C.cajan_10515 C.cajan_10761 C.cajan_10800 C.cajan_10939 C.cajan_11050 C.cajan_11065 C.cajan_11147 C.cajan_11270 C.cajan_11460 C.cajan_11476 C.cajan_11491 C.cajan_11513 C.cajan_11540 C.cajan_11592 C.cajan_11612 C.cajan_11807 C.cajan_12041 C.cajan_12410 C.cajan_12415 C.cajan_12859 C.cajan_12934 C.cajan_13000 C.cajan_13052 C.cajan_13204 C.cajan_13579
C.cajan_13750 C.cajan_14130 C.cajan_14144 C.cajan_14148 C.cajan_14374 C.cajan_14417 C.cajan_14670 C.cajan_15006 C.cajan_15387 C.cajan_15599 C.cajan_15868 C.cajan_16038 C.cajan_16221 C.cajan_16279 C.cajan_16311 C.cajan_16360 C.cajan_16923 C.cajan_16945 C.cajan_17324 C.cajan_17362 C.cajan_17489 C.cajan_17570 C.cajan_17700 C.cajan_17705 C.cajan_17850
C.cajan_18286 C.cajan_18383 C.cajan_18706 C.cajan_18833 C.cajan_18843 C.cajan_19019 C.cajan_19020 C.cajan_19027 C.cajan_19076 C.cajan_19081 C.cajan_19159 C.cajan_19172 C.cajan_19301 C.cajan_19441 C.cajan_19470 C.cajan_19557 C.cajan_19968 C.cajan_20219 C.cajan_20228 C.cajan_20266 C.cajan_20280 C.cajan_20315 C.cajan_20583 C.cajan_20746 C.cajan_20770
C.cajan_21029 C.cajan_21367 C.cajan_21663 C.cajan_21694 C.cajan_21796 C.cajan_21851 C.cajan_21979 C.cajan_22159 C.cajan_22276 C.cajan_22350 C.cajan_22666 C.cajan_22915 C.cajan_23000 C.cajan_23036 C.cajan_23109 C.cajan_23317 C.cajan_23488 C.cajan_23696 C.cajan_23766 C.cajan_23952 C.cajan_23970 C.cajan_24004 C.cajan_24027 C.cajan_24160 C.cajan_24168
C.cajan_24189 C.cajan_24264 C.cajan_24495 C.cajan_24612 C.cajan_24688 C.cajan_24722 C.cajan_24942 C.cajan_24991 C.cajan_25134 C.cajan_25276 C.cajan_25483 C.cajan_25915 C.cajan_26003 C.cajan_26079 C.cajan_26108 C.cajan_26211 C.cajan_26215 C.cajan_26235 C.cajan_26589 C.cajan_26713 C.cajan_27089 C.cajan_27163 C.cajan_27221 C.cajan_27314 C.cajan_27348
C.cajan_27414 C.cajan_27451 C.cajan_27587 C.cajan_27598 C.cajan_27705 C.cajan_27722 C.cajan_27915 C.cajan_27923 C.cajan_27935 C.cajan_27984 C.cajan_28023 C.cajan_28049 C.cajan_28332 C.cajan_28413 C.cajan_28468 C.cajan_28608 C.cajan_28628 C.cajan_28689 C.cajan_28858 C.cajan_29536 C.cajan_29558 C.cajan_29594 C.cajan_29596 C.cajan_29619 C.cajan_29682
C.cajan_29842 C.cajan_29870 C.cajan_30254 C.cajan_30258 C.cajan_30278 C.cajan_30284 C.cajan_30436 C.cajan_30626 C.cajan_30637 C.cajan_30716 C.cajan_30725 C.cajan_30916 C.cajan_30925 C.cajan_31272 C.cajan_31303 C.cajan_31396 C.cajan_31443 C.cajan_31452 C.cajan_31581 C.cajan_31651 C.cajan_31835 C.cajan_32155 C.cajan_32265 C.cajan_33052 C.cajan_33134
C.cajan_33496 C.cajan_33601 C.cajan_33733 C.cajan_33877 C.cajan_33889 C.cajan_33900 C.cajan_33940 C.cajan_33950 C.cajan_34055 C.cajan_34110 C.cajan_34182 C.cajan_34289 C.cajan_34316 C.cajan_34726 C.cajan_34778 C.cajan_34817 C.cajan_34853 C.cajan_34855 C.cajan_34901 C.cajan_34929 C.cajan_35108 C.cajan_35424 C.cajan_35478 C.cajan_35480 C.cajan_35635
C.cajan_35685 C.cajan_35691 C.cajan_35866 C.cajan_35936 C.cajan_36064 C.cajan_36186 C.cajan_36281 C.cajan_36290 C.cajan_36299 C.cajan_36662 C.cajan_36675 C.cajan_36765 C.cajan_36863 C.cajan_36996 C.cajan_37030 C.cajan_37117 C.cajan_37151 C.cajan_37305 C.cajan_37633 C.cajan_37667 C.cajan_37670 C.cajan_37725 C.cajan_37778 C.cajan_37779 C.cajan_37788
C.cajan_38012 C.cajan_38195 C.cajan_38196 C.cajan_38198 C.cajan_38331 C.cajan_38427 C.cajan_38451 C.cajan_38837 C.cajan_38868 C.cajan_38911 C.cajan_38991 C.cajan_39494 C.cajan_39643 C.cajan_39961 C.cajan_39994 C.cajan_39997 C.cajan_40001 C.cajan_40104 C.cajan_40105 C.cajan_40251 C.cajan_40258 C.cajan_40339 C.cajan_40498 C.cajan_41239 C.cajan_41376
C.cajan_41469 C.cajan_41602 C.cajan_41884 C.cajan_42079 C.cajan_42111 C.cajan_42115 C.cajan_42246 C.cajan_42314 C.cajan_42571 C.cajan_42695 C.cajan_42709 C.cajan_42946 C.cajan_42947 C.cajan_42948 C.cajan_42950 C.cajan_43156 C.cajan_43299 C.cajan_43321 C.cajan_43346 C.cajan_43383 C.cajan_43496 C.cajan_43498 C.cajan_43527 C.cajan_43610 C.cajan_43629
C.cajan_44066 C.cajan_44255 C.cajan_44521 C.cajan_44574 C.cajan_44634 C.cajan_44827 C.cajan_44942 C.cajan_44959 C.cajan_45166 C.cajan_45540 C.cajan_45573 C.cajan_45600 C.cajan_45737 C.cajan_45840 C.cajan_46255 C.cajan_46293 C.cajan_46339 C.cajan_46545 C.cajan_47317 C.cajan_47391 C.cajan_47532 C.cajan_47587 C.cajan_47627 C.cajan_47638 C.cajan_47699
C.cajan_47809 C.cajan_48543 C.cajan_48546 C.cajan_48548 C.cajan_48663
